Organism: Marchantia polymorpha
Source: MapMan bin assignment (MapMan store resource 538)

Genes assigned to this bin (1):
- mapoly0014s0033

MapMan bin: Protein translocation > nucleus > nuclear pore complex (NPC) > central subcomplex > nucleoporin (NUP35)
Identifier: 23.5.1.6.5
Parent bin: Protein translocation > nucleus > nuclear pore complex (NPC) > central subcomplex
